Organism: Camelina sativa
Source: PlantRegMap
Method: promoter motif matches that lie in conserved elements or pass the FunTFBS conservation filter

Targets with a functional binding site (FunTFBS) (193):
Csa10g030160, Csa08g013670, Csa05g067240, Csa17g025960, Csa06g043960, Csa13g056610, Csa15g008640, Csa06g054510, Csa14g031150, Csa01g005710, Csa16g047160, Csa15g005770, Csa12g026500, Csa13g018670, Csa09g051290, Csa04g050410, Csa04g063230, Csa07g047630, Csa05g020130, Csa15g076600, Csa14g055210, Csa09g047650, Csa02g076690, Csa14g039210, Csa01g035890,
Csa09g075660, Csa05g017910, Csa15g005780, Csa18g022830, Csa04g034080, Csa19g045010, Csa02g026880, Csa15g026650, Csa16g012790, Csa10g049270, Csa07g012660, Csa14g025360, Csa09g077950, Csa02g035000, Csa18g010270, Csa09g051080, Csa06g028750, Csa05g009230, Csa05g003970, Csa10g015760, Csa02g004990, Csa13g047060, Csa00382s010, Csa13g044860, Csa08g011340,
Csa03g026290, Csa17g021900, Csa08g022390, Csa04g053970, Csa04g061980, Csa13g023450, Csa09g087650, Csa16g040440, Csa08g005480, Csa19g006980, Csa01g002890, Csa06g051700, Csa19g006970, Csa19g010020, Csa17g021910, Csa14g011210, Csa20g019350, Csa03g020060, Csa16g046070, Csa10g004920, Csa04g034090, Csa10g010290, Csa14g035640, Csa13g034750, Csa02g067540,
Csa17g080500, Csa19g057860, Csa13g025660, Csa07g039220, Csa02g037960, Csa01g032100, Csa08g038890, Csa09g051070, Csa06g050290, Csa13g041890, Csa08g027480, Csa12g011830, Csa03g053710, Csa08g061430, Csa09g077430, Csa07g058910, Csa17g072900, Csa01g005700, Csa16g008650, Csa10g001990, Csa16g034830, Csa01g020740, Csa11g002200, Csa14g020440, Csa14g027620,
Csa20g005470, Csa20g035780, Csa20g018940, Csa19g007150, Csa05g013150, Csa04g065640, Csa12g061690, Csa07g056560, Csa09g086320, Csa17g016230, Csa16g040230, Csa12g014260, Csa14g067930, Csa12g006160, Csa11g104850, Csa16g023270, Csa10g044350, Csa07g007320, Csa11g015250, Csa12g001270, Csa06g040040, Csa08g011330, CYP96A15, Csa05g062070, Csa01g020790,
Csa11g012220, Csa20g010000, Csa16g014410, Csa01g005540, Csa10g002000, Csa01g035530, Csa02g058400, Csa03g012270, Csa14g034630, Csa04g049350, Csa07g008830, Csa07g029870, Csa19g026440, Csa02g002330, Csa04g050910, Csa17g068110, Csa20g044900, Csa08g022320, Csa03g053560, Csa07g064790, Csa09g087660, Csa15g075920, Csa08g022380, Csa13g030500, Csa10g033000,
Csa13g006520, Csa14g049230, Csa07g058900, Csa10g009000, Csa14g020450, Csa07g007110, Csa13g016210, Csa11g097380, Csa20g027270, Csa04g043460, Csa01g001850, Csa19g054490, Csa15g024790, Csa05g023930, Csa05g062050, Csa03g020070, Csa03g013800, Csa02g035360, Csa05g013160, Csa17g029370, Csa18g028290, Csa20g054030, Csa13g034700, Csa10g016540, Csa16g040450,
Csa20g024450, Csa05g029500, Csa15g005950, Csa11g009920, Csa16g043980, Csa07g003650, Csa01g005530, Csa02g037970, Csa03g060060, Csa04g040330, Csa02g028540, Csa05g091580, Csa17g034570, Csa00908s020, Csa05g016810, Csa05g032270, Csa05g017010, Csa01g033350

Regulon: Csa05g093170 targets
